Trans-cinnamate biosynthesis in Gossypium armourianum

Class: Phenylpropanoid metabolism. Proteins placed by automatic annotation (unreviewed entries).

Sub-pathway: trans-cinnamate from L-phenylalanine
Step 1 of 1: phenylalanine ammonia-lyase (EC 4.3.1.24); phenylalanine/tyrosine ammonia-lyase (EC 4.3.1.25). Genes: Goarm_020848 (A0A7J9IPT9), Goarm_010317 (A0A7J9JVN3), Goarm_010318 (A0A7J9JVP5), Goarm_004728 (A0A7J9JXP1), Goarm_004034 (A0A7J9K527)
  L-phenylalanine = (E)-cinnamate + NH4(+) [RHEA:21384]
